Organism: Peterkaempfera bronchialis. Proteins placed by automatic annotation (unreviewed entries).

Sub-pathway: UDP-N-acetyl-alpha-D-glucosamine from N-acetyl-alpha-D-glucosamine 1-phosphate
Step 1 of 1: UDP-N-acetylglucosamine diphosphorylase (EC 2.7.7.23); glucosamine-1-phosphate N-acetyltransferase (EC 2.3.1.157). Genes: glmU (C7M71_018780, A0A345SZJ8)
  N-acetyl-alpha-D-glucosamine 1-phosphate + UTP + H(+) = UDP-N-acetyl-alpha-D-glucosamine + diphosphate [RHEA:13509]
  alpha-D-glucosamine 1-phosphate + acetyl-CoA = N-acetyl-alpha-D-glucosamine 1-phosphate + CoA + H(+) [RHEA:13725]

Pathway: UDP-N-acetyl-alpha-D-glucosamine biosynthesis (nucleotide-sugar biosynthesis) in Peterkaempfera bronchialis.
